Pathway: Histidine metabolism - Methylophaga marina
KEGG pathway mmaf00340
Organism: Methylophaga marina (Prokaryotes > Bacteria > other Gammaproteobacteria > Methylophaga)
Projected from a reference pathway through KEGG orthologs, so not all of it need apply to this organism.
Class: Metabolism > Amino acid metabolism

[Histidine biosynthesis, PRPP => histidine (module M00026, complete in this genome)]
1. 5-Phospho-alpha-D-ribose 1-diphosphate <=> 1-(5-Phospho-D-ribosyl)-ATP. 1-(5-Phospho-D-ribosyl)-ATP + Diphosphate <=> ATP + 5-Phospho-alpha-D-ribose 1-diphosphate (R01071, EC 2.4.2.17). Catalysed by ATP phosphoribosyltransferase: hisG (GCM100_19360).
2. 1-(5-Phospho-D-ribosyl)-ATP => Phosphoribosyl-AMP. 1-(5-Phospho-D-ribosyl)-ATP + H2O <=> Phosphoribosyl-AMP + Diphosphate (R04035, EC 3.6.1.31). Catalysed by phosphoribosyl-ATP pyrophosphohydrolase: GCM100_14790.
3. Phosphoribosyl-AMP => 5-(5-Phospho-D-ribosylaminoformimino)-1-(5-phosphoribosyl)-imidazole-4-carboxamide. Phosphoribosyl-AMP + H2O <=> 5-(5-Phospho-D-ribosylaminoformimino)-1-(5-phosphoribosyl)-imidazole-4-carboxamide (R04037, EC 3.5.4.19). Catalysed by phosphoribosyl-AMP cyclohydrolase: GCM100_05160, hisI (GCM100_14780).
4. 5-(5-Phospho-D-ribosylaminoformimino)-1-(5-phosphoribosyl)-imidazole-4-carboxamide <=> N-(5'-Phospho-D-1'-ribulosylformimino)-5-amino-1-(5''-phospho-D-ribosyl)-4-imidazolecarboxamide (R04640, EC 5.3.1.16). Catalysed by phosphoribosylformimino-5-aminoimidazole carboxamide ribotide isomerase: hisA (GCM100_14750), GCM100_17890.
5. N-(5'-Phospho-D-1'-ribulosylformimino)-5-amino-1-(5''-phospho-D-ribosyl)-4-imidazolecarboxamide => D-erythro-1-(Imidazol-4-yl)glycerol 3-phosphate. N-(5'-Phospho-D-1'-ribulosylformimino)-5-amino-1-(5''-phospho-D-ribosyl)-4-imidazolecarboxamide + L-Glutamine <=> D-erythro-1-(Imidazol-4-yl)glycerol 3-phosphate + 1-(5'-Phosphoribosyl)-5-amino-4-imidazolecarboxamide + L-Glutamate (R04558, EC 4.3.2.10). Catalysed by imidazole glycerol-phosphate synthase subunit HisF: GCM100_14760; imidazole glycerol-phosphate synthase subunit HisH: hisH (GCM100_14740).
6. D-erythro-1-(Imidazol-4-yl)glycerol 3-phosphate => 3-(Imidazol-4-yl)-2-oxopropyl phosphate. D-erythro-1-(Imidazol-4-yl)glycerol 3-phosphate <=> 3-(Imidazol-4-yl)-2-oxopropyl phosphate + H2O (R03457, EC 4.2.1.19). Catalysed by imidazoleglycerol-phosphate dehydratase: hisB (GCM100_14730).
7. 3-(Imidazol-4-yl)-2-oxopropyl phosphate <=> L-Histidinol phosphate. L-Histidinol phosphate + 2-Oxoglutarate <=> 3-(Imidazol-4-yl)-2-oxopropyl phosphate + L-Glutamate (R03243, EC 2.6.1.9). Catalysed by histidinol-phosphate aminotransferase: hisC2 (GCM100_06250), hisC (GCM100_19380).
8. L-Histidinol phosphate => L-Histidinol. L-Histidinol phosphate + H2O <=> L-Histidinol + Orthophosphate (R03013, EC 3.1.3.15). Catalysed by histidinol-phosphatase: GCM100_18070.
9. L-Histidinol => L-Histidinal. L-Histidinol + NAD+ <=> L-Histidinal + NADH + H+ (R03012, EC 1.1.1.23). Catalysed by histidinol dehydrogenase: hisD (GCM100_19370).
10. L-Histidinal => L-Histidine. L-Histidinal + H2O + NAD+ <=> L-Histidine + NADH + H+ (R01163, EC 1.1.1.23). Catalysed by histidinol dehydrogenase: hisD.

[Further reactions]
  L-Glutamate + L-Cysteine => gamma-L-Glutamyl-L-cysteine. ATP + L-Glutamate + L-Cysteine <=> ADP + Orthophosphate + gamma-L-Glutamyl-L-cysteine (R00894, EC 6.3.2.2). Catalysed by glutamate---cysteine ligase: GCM100_18040.

[Modules complete in this genome]
  Histidine biosynthesis, PRPP => histidine (M00026)
